Organism: [Clostridium] asparagiforme DSM 15981. Proteins placed by automatic annotation (unreviewed entries).

Member: protein-tyrosine-phosphatase (EC 3.1.3.48). Genes: CLOSTASPAR_02537 (C0CZV7)
  O-phospho-L-tyrosyl-[protein] + H2O = L-tyrosyl-[protein] + phosphate [RHEA:10684]

Pathway: capsule polysaccharide biosynthesis (capsule biogenesis) in [Clostridium] asparagiforme DSM 15981.
